Organism: Acer truncatum
Source: MapMan bin assignment (PLAZA 5.0)

Genes assigned to this bin (1):
- Atru.chr6.3527

MapMan bin: Photosynthesis > photophosphorylation > photosystem I > PS-I complex > component PsaL
Identifier: 1.1.4.2.12
Parent bin: Photosynthesis > photophosphorylation > photosystem I > PS-I complex
